MapMan bin: Multi-process regulation > Programmed Cell Death (PCD) system > PCD regulatory factor (ILP)
Species: Dioscorea dumetorum
Database: MapMan bin assignment (PLAZA 5.0)
Identifier: 27.2.10
Parent bin: Multi-process regulation > Programmed Cell Death (PCD) system

Genes assigned to this bin (2):
- DDU027G0092
- DDU565G0033
